Gut microbiome atlas model msp_1255: Primary bile acid biosynthesis
Organism: unclassified Faecalibacterium (metagenomic species pangenome msp_1255)
4 reactions.
The model file names no subsystems; reactions are grouped by the subsystem or pathway that their identifiers have in BiGG, VMH, KEGG or MetaCyc, so a group may be only a fragment of its pathway.

1. Taurocholate amidohydrolase, EC 3.5.1.24
   H2O + Taurocholate ⇌ Taurine + Cholate  (cytosol)

2. chenodeoxycholoyltaurine amidohydrolase, EC 3.5.1.24, 3.5.1.74
   H2O + Taurochenodeoxycholate ⇌ Taurine + Chenodiol  (cytosol)

3. Glycochenodeoxycholate amidohydrolase, EC 3.5.1.24
   H2O + Glycochenodeoxycholate ⇌ Glycine + Chenodiol  (cytosol)

4. Glycocholate amidohydrolase, EC 3.5.1.24
   H2O + Glycocholate ⇌ Glycine + Cholate  (cytosol)